Biotin biosynthesis in Grimontia sedimenti

Class: Cofactor biosynthesis. Proteins placed by automatic annotation (unreviewed entries).

Sub-pathway: 7,8-diaminononanoate from 8-amino-7-oxononanoate (SAM route)
Step 1 of 1: adenosylmethionine--8-amino-7-oxononanoate transaminase (EC 2.6.1.62). Genes: bioA (G5S52_04445, A0A6M1R9Z5)
  (8S)-8-amino-7-oxononanoate + S-adenosyl-L-methionine = S-adenosyl-4-methylsulfanyl-2-oxobutanoate + (7R,8S)-7,8-diammoniononanoate [RHEA:16861]

Sub-pathway: biotin from 7,8-diaminononanoate
Step 1 of 2: dethiobiotin synthase (EC 6.3.3.3). Genes: bioD (G5S52_04425, A0A6M1RBX4)
  (7R,8S)-7,8-diammoniononanoate + CO2 + ATP = (4R,5S)-dethiobiotin + ADP + phosphate + 3 H(+) [RHEA:15805]
Step 2 of 2: biotin synthase (EC 2.8.1.6). Genes: bioB (G5S52_04440, A0A6M1R3U2)
  (4R,5S)-dethiobiotin + (sulfur carrier)-SH + 2 reduced [2Fe-2S]-[ferredoxin] + 2 S-adenosyl-L-methionine = (sulfur carrier)-H + biotin + 2 5'-deoxyadenosine + 2 L-methionine + 2 oxidized [2Fe-2S]-[ferredoxin] [RHEA:22060]

Not placed at a step:
Member: malonyl-[acyl-carrier protein] O-methyltransferase (EC 2.1.1.197). Genes: bioC (G5S52_04430, A0A6M1R401)
  malonyl-[ACP] + S-adenosyl-L-methionine = malonyl-[ACP] methyl ester + S-adenosyl-L-homocysteine [RHEA:17105]
Member: 8-amino-7-oxononanoate synthase (EC 2.3.1.47). Genes: bioF (G5S52_04435, A0A6M1R8W7)
  6-carboxyhexanoyl-[ACP] + L-alanine + H(+) = (8S)-8-amino-7-oxononanoate + holo-[ACP] + CO2 [RHEA:42288]
Member: pimeloyl-[acyl-carrier protein] methyl ester esterase (EC 3.1.1.85). Genes: bioH (G5S52_16310, A0A6M1R9N8)
  6-carboxyhexanoyl-[ACP] methyl ester + H2O = 6-carboxyhexanoyl-[ACP] + methanol + H(+) [RHEA:42700]
